MapMan bin: Phytohormone action > auxin > conjugation and degradation > indole-3-acetic acid carboxyl methyltransferase (MES17)
Species: Lactuca sativa
Database: MapMan bin assignment (PLAZA 5.0)
Identifier: 11.2.3.2
Parent bin: Phytohormone action > auxin > conjugation and degradation

Genes assigned to this bin (1):
- Lsat_1_v5_gn_8_11401
